L-lysine degradation via saccharopine pathway in Magnusiomyces paraingens

Class: Amino-acid degradation. Proteins placed by automatic annotation (unreviewed entries).

Other members. Genes: SAPINGB_P004071 (A0A5E8BUT7)
